Glutathione biosynthesis

Organism: Oryza glaberrima
Source: Plant Reactome R-OGL-1119483

Inferred computationally, by protein orthology, from the curated rice pathway; names of forms and residue numbers follow that pathway's proteins.

Part of: Cofactor biosyntheses

Steps in order:

Step 1. Glutamate--cysteine ligase
Inputs: L-Cys + L-Glu + ATP
Outputs: gGluCys + Pi + ADP
Location: cytosol
Enzyme or catalyst: Glutamate--cysteine ligase., glutamate-cysteine ligase activity (EC 6.3.2.2)
Where:
  L-Cys = L-cysteine zwitterion
  L-Glu = L-glutamate(1-)
  gGluCys = L-gamma-glutamyl-L-cysteinate(1-)
  Glutamate--cysteine ligase. = any of LOC127773777, ORGLA07G0113500
Follows, from another pathway: 5-oxoprolinase (ATP-hydrolysing) (in Gamma-glutamyl cycle)
Leads to: step 2

Step 2. glutathione synthetase
Inputs: gGluCys + ATP + Gly
Outputs: GSH + Pi + ADP
Location: cytosol
Enzyme or catalyst: Glutathione synthase., glutathione synthase activity (EC 6.3.2.3)
Where:
  Gly = glycine zwitterion
  GSH = glutathionate(1-)
  Glutathione synthase. = any of ORGLA12G0123500, ORGLA11G0173400, ORGLA12G0074300

Genes (5): LOC127773777, ORGLA07G0113500, ORGLA11G0173400, ORGLA12G0074300, ORGLA12G0123500